Target: Vgll2
Organism: Mus musculus (translated from human by orthology)
Evidence: text mining, prediction, high-throughput screens or automatic expansion of pathway diagrams; not curated as such by hand
Identifier: Q8BGW8
Protein name: Transcription cofactor vestigial-like protein 2

Text-mined or predicted regulation:
Fezf1 (Fez family zinc finger protein 1) induces transcription of Vgll2 [ExTRI; PMID 18077674]
Mef2c represses transcription of Vgll2 [GEREDB; PMID 19833199]
Myf5 (Myogenic factor 5) induces transcription of Vgll2 [ExTRI; PMID 19118645]
Myod1 (Myoblast determination protein 1) represses transcription of Vgll2 [GEREDB; PMID 19833199]
Myog (Myogenin) represses transcription of Vgll2 [GEREDB; PMID 19833199]
Nr0b1 (Nuclear receptor subfamily 0 group B member 1) induces transcription of Vgll2 [ExTRI; PMID 18077674]
Satb2 (DNA-binding protein SATB2) induces transcription of Vgll2 [ExTRI; PMID 18077674]
Transcription factors without a cited paper, each regulates transcription of Vgll2: Cebpa, Ctcf, Tp53 [PAZAR, DoRothEA confidence D]; Pax6, Pcgf2 [ReMap, DoRothEA confidence D]